Organism: Tepidiphilus thermophilus. Proteins placed by automatic annotation (unreviewed entries).

Sub-pathway: L-glutamate 5-semialdehyde from L-glutamate
Step 1 of 2: glutamate 5-kinase (EC 2.7.2.11). Genes: proB (Ga0061068_101309, A0A0K6IQE4)
  L-glutamate + ATP = L-glutamyl 5-phosphate + ADP [RHEA:14877]
Step 2 of 2: glutamate-5-semialdehyde dehydrogenase (EC 1.2.1.41). Genes: proA (Ga0061068_11142, A0A0K6IXH5)
  L-glutamate 5-semialdehyde + phosphate + NADP(+) = L-glutamyl 5-phosphate + NADPH + H(+) [RHEA:19541]

Sub-pathway: L-proline from L-glutamate 5-semialdehyde
Step 1 of 1: pyrroline-5-carboxylate reductase (EC 1.5.1.2). Genes: proC (Ga0061068_102147, A0A0K6IRQ8)
  L-proline + NAD(+) = (S)-1-pyrroline-5-carboxylate + NADH + 2 H(+) [RHEA:14105]
  L-proline + NADP(+) = (S)-1-pyrroline-5-carboxylate + NADPH + 2 H(+) [RHEA:14109]

Pathway: L-proline biosynthesis (amino-acid biosynthesis) in Tepidiphilus thermophilus.
